Organism: Mus musculus
Source: Rat Genome Database disease ontology annotations
Evidence codes: ISO sequence orthology

Genes annotated directly (1):
- Vps11 (VPS11, CORVET/HOPS core subunit): ISO from OMIM; ISO from ClinVar PMID:25741868

Disease: hypomyelinating leukodystrophy 12
A hypomyelinating leukodystrophy characterized by autosomal recessive inheritance of severely delayed or even lack of psychomotor development that becomes apparent in the first months of life, acquired microcephaly and delayed myelination that has material basis in homozygous mutation in the VPS11 gene on chromosome 11q23.
Identifier: DOID:0060796
Synonyms: HLD12; neuroaxonal dystrophy, VPS11-related
Parent terms: is a autosomal recessive disease; is a hypomyelinating leukodystrophy
